Organism: Acinetobacter marinus. Proteins placed by automatic annotation (unreviewed entries).

Member: D-alanine--D-alanine ligase (EC 6.3.2.4). Genes: ddl (SAMN05421749_10825, A0A1G6MVB5)
  2 D-alanine + ATP = D-alanyl-D-alanine + ADP + phosphate + H(+) [RHEA:11224]
Member: UDP-N-acetylmuramate dehydrogenase (EC 1.3.1.98). Genes: murB (SAMN05421749_1125, A0A1G6P4U1)
  UDP-N-acetyl-alpha-D-muramate + NADP(+) = UDP-N-acetyl-3-O-(1-carboxyvinyl)-alpha-D-glucosamine + NADPH + H(+) [RHEA:12248]
Member: glutamate racemase (EC 5.1.1.3). Genes: murI (SAMN05421749_102297, A0A1G6HIH9)
  L-glutamate = D-glutamate [RHEA:12813]
Member: UDP-N-acetylmuramoyl-L-alanine--D-glutamate ligase (EC 6.3.2.9). Genes: murD (SAMN05421749_10877, A0A1G6N0Q3)
  UDP-N-acetyl-alpha-D-muramoyl-L-alanine + D-glutamate + ATP = UDP-N-acetyl-alpha-D-muramoyl-L-alanyl-D-glutamate + ADP + phosphate + H(+) [RHEA:16429]
Member: UDP-N-acetylglucosamine 1-carboxyvinyltransferase (EC 2.5.1.7). Genes: murA (SAMN05421749_103202, A0A1G6J1W1)
  phosphoenolpyruvate + UDP-N-acetyl-alpha-D-glucosamine = UDP-N-acetyl-3-O-(1-carboxyvinyl)-alpha-D-glucosamine + phosphate [RHEA:18681]
Member: UDP-N-acetylmuramate--L-alanine ligase (EC 6.3.2.8). Genes: murC (SAMN05421749_10824, A0A1G6MVE1)
  UDP-N-acetyl-alpha-D-muramate + L-alanine + ATP = UDP-N-acetyl-alpha-D-muramoyl-L-alanine + ADP + phosphate + H(+) [RHEA:23372]
Member: UDP-N-acetylmuramoyl-L-alanyl-D-glutamate--2,6-diaminopimelate ligase (EC 6.3.2.13). Genes: murE (SAMN05421749_102113, A0A1G6HD54)
  UDP-N-acetyl-alpha-D-muramoyl-L-alanyl-D-glutamate + meso-2,6-diaminopimelate + ATP = UDP-N-acetyl-alpha-D-muramoyl-L-alanyl-gamma-D-glutamyl-meso-2,6-diaminopimelate + ADP + phosphate + H(+) [RHEA:23676]
Member: peptidoglycan glycosyltransferase (EC 2.4.99.28). Genes: mtgA (SAMN05421749_101116, A0A1G6GKS2), SAMN05421749_101530 (A0A1G6GXF9), SAMN05421749_10432 (A0A1G6KE72), mrdB (SAMN05421749_10667, A0A1G6M560), ftsW (SAMN05421749_10878, A0A1G6N1U8)
  [GlcNAc-(1->4)-Mur2Ac(oyl-L-Ala-gamma-D-Glu-L-Lys-D-Ala-D-Ala)](n)-di-trans,octa-cis-undecaprenyl diphosphate + beta-D-GlcNAc-(1->4)-Mur2Ac(oyl-L-Ala-gamma-D-Glu-L-Lys-D-Ala-D-Ala)-di-trans,octa-cis-undecaprenyl diphosphate = [GlcNAc-(1->4)-Mur2Ac(oyl-L-Ala-gamma-D-Glu-L-Lys-D-Ala-D-Ala)](n+1)-di-trans,octa-cis-undecaprenyl diphosphate + di-trans,octa-cis-undecaprenyl diphosphate + H(+) [RHEA:23708]
Member: UDP-N-acetylmuramoyl-tripeptide--D-alanyl-D-alanine ligase (EC 6.3.2.10). Genes: murF (SAMN05421749_102114, A0A1G6HD46)
  D-alanyl-D-alanine + UDP-N-acetyl-alpha-D-muramoyl-L-alanyl-gamma-D-glutamyl-meso-2,6-diaminopimelate + ATP = UDP-N-acetyl-alpha-D-muramoyl-L-alanyl-gamma-D-glutamyl-meso-2,6-diaminopimeloyl-D-alanyl-D-alanine + ADP + phosphate + H(+) [RHEA:28374]
Member: phospho-N-acetylmuramoyl-pentapeptide-transferase (EC 2.7.8.13). Genes: mraY (SAMN05421749_102115, A0A1G6HD72)
  UDP-N-acetyl-alpha-D-muramoyl-L-alanyl-gamma-D-glutamyl-meso-2,6-diaminopimeloyl-D-alanyl-D-alanine + di-trans,octa-cis-undecaprenyl phosphate = di-trans,octa-cis-undecaprenyl diphospho-N-acetyl-alpha-D-muramoyl-L-alanyl-D-glutamyl-meso-2,6-diaminopimeloyl-D-alanyl-D-alanine + UMP [RHEA:28386]
Member: undecaprenyldiphospho-muramoylpentapeptide beta-N-acetylglucosaminyltransferase (EC 2.4.1.227). Genes: murG (SAMN05421749_10823, A0A1G6MW70)
  di-trans,octa-cis-undecaprenyl diphospho-N-acetyl-alpha-D-muramoyl-L-alanyl-D-glutamyl-meso-2,6-diaminopimeloyl-D-alanyl-D-alanine + UDP-N-acetyl-alpha-D-glucosamine = di-trans,octa-cis-undecaprenyl diphospho-[N-acetyl-alpha-D-glucosaminyl-(1->4)]-N-acetyl-alpha-D-muramoyl-L-alanyl-D-glutamyl-meso-2,6-diaminopimeloyl-D-alanyl-D-alanine + UDP + H(+) [RHEA:31227]
Other members. Genes: SAMN05421749_101231 (A0A1G6GP42), mrdA (SAMN05421749_101594, A0A1G6GZP8), ftsI (SAMN05421749_102112, A0A1G6HDL0), SAMN05421749_103195 (A0A1G6IZS1), SAMN05421749_10923 (A0A1G6N7Q8), murJ (SAMN05421749_11130, A0A1G6NWF5)

Pathway: peptidoglycan biosynthesis (cell wall biogenesis) in Acinetobacter marinus.
